Organism: Cyanidioschyzon merolae
Source: MapMan bin assignment (Mercator4 X4, Ensembl Plants 39)

Alpha subunit (1):
- CMK260C

Beta subunit (1):
CYME_CMM104C

MapMan bin: Cellular respiration > oxidative phosphorylation > cytochrome c reductase complex > MPP-type peptidase component
Identifier: 2.4.3.3
Parent bin: Cellular respiration > oxidative phosphorylation > cytochrome c reductase complex
Child terms with annotated genes: Cellular respiration > oxidative phosphorylation > cytochrome c reductase complex > MPP-type peptidase component > alpha subunit (1); Cellular respiration > oxidative phosphorylation > cytochrome c reductase complex > MPP-type peptidase component > beta subunit (1)
